NAD biosynthesis in Magnetospira QH-2

Genome GCF_000968135.1 (Alphaproteobacteria); 6 of 9 orthologous groups present.

- NadB, Aspartate oxidase (COG0029; EC 1.4.3.16): MGMAQ_RS07095 (WP_046020992.1, 531 aa)
- NadA, Quinolinate synthase (COG0379; EC 2.5.1.72): MGMAQ_RS07085 (WP_082085325.1, 338 aa)
- NadC, Nicotinate-nucleotide pyrophosphorylase (COG0157; EC 2.4.2.19): MGMAQ_RS07090 (WP_046020991.1, 279 aa)
- NadD, Nicotinate mononucleotide adenylyltransferase (COG1057; EC 2.7.7.18): MGMAQ_RS15920 (WP_046022325.1, 196 aa)
- NadE, NAD+ synthase (COG0171; EC 6.3.1.5): MGMAQ_RS16410 (WP_046022398.1, 556 aa)
- PncC, Nicotinamide mononucleotide deamidase (COG1546; EC 3.5.1.42): MGMAQ_RS07430 (WP_046021036.1, 162 aa)
Not found in this genome: PncB (COG1488), NadR (COG1056), NadR3 (COG3172)
